GMP biosynthesis in Rhagologus leucostigma

Class: Purine metabolism. Proteins placed by automatic annotation (unreviewed entries).

Sub-pathway: GMP from XMP (L-Gln route)
Step 1 of 1: GMP synthase (glutamine-hydrolyzing) (EC 6.3.5.2). Genes: Gmps (RHALEU_R06381, A0A7K8BRN6)
  XMP + L-glutamine + ATP + H2O = GMP + L-glutamate + AMP + diphosphate + 2 H(+) [RHEA:11680]
